EMBL GEMs Streptacidiphilus rugosus AM 16: Glycine, serine and threonine metabolism
Organism: Streptacidiphilus rugosus AM 16
3 reactions and 4 genes.
The model file names no subsystems; reactions are grouped by the subsystem or pathway that their identifiers have in BiGG, VMH, KEGG or MetaCyc, so a group may be only a fragment of its pathway.

- Betaine aldehyde + H2O + NAD+ → Glycine betaine + 2 H+ + NADH in the cytosol. Betaine-aldehyde dehydrogenase (EC 1.2.1.8), encoded by WP_037602212.1 or WP_037608255.1.
- Hydrogen sulfide + L-Serine → L-Cysteine + H2O in the cytosol. L-cysteine (EC 4.2.1.22), encoded by WP_037605334.1.
- Glycine + H+ + Lipoylprotein → CO2 + S Aminomethyldihydrolipoylprotein in the cytosol. Glycine-cleavage complex (EC 1.4.4.2), encoded by WP_037604356.1.

Genes: WP_037602212.1, WP_037608255.1, WP_037605334.1, WP_037604356.1